D-glucarate degradation in Rhizobacter terrae

Class: Carbohydrate acid metabolism. Proteins placed by automatic annotation (unreviewed entries).

Sub-pathway: 2,5-dioxopentanoate from D-glucarate
Step 1 of 2: glucarate dehydratase (EC 4.2.1.40). Genes: gudD (DZC73_07120, A0A3N7J133)
  D-glucarate = 5-dehydro-4-deoxy-D-glucarate + H2O [RHEA:14573]
Step 2 of 2: 5-dehydro-4-deoxyglucarate dehydratase (EC 4.2.1.41). Genes: kdgD (DZC73_23560, A0A3N7HIY4)
  5-dehydro-4-deoxy-D-glucarate + H(+) = 2,5-dioxopentanoate + CO2 + H2O [RHEA:24608]
